Organism: Calamus simplicifolius
Source: MapMan bin assignment (PLAZA 5.0)

Genes assigned to this bin (1):
- CALSI_Maker00022713

MapMan bin: Amino acid metabolism > biosynthesis > pyruvate family > pyruvate-derived amino acids > leucine > isopropylmalate isomerase heterodimer > large subunit
Identifier: 4.1.3.2.5.2.1
Parent bin: Amino acid metabolism > biosynthesis > pyruvate family > pyruvate-derived amino acids > leucine > isopropylmalate isomerase heterodimer
